EMBL GEMs Defluviimonas alba cai42: Fatty acid activation
Organism: Defluviimonas alba cai42
3 reactions and 3 genes.
The model file names no subsystems; reactions are grouped by the subsystem or pathway that their identifiers have in BiGG, VMH, KEGG or MetaCyc, so a group may be only a fragment of its pathway.

1. Fatty acid  CoA ligase  hexadecanoate, EC 6.2.1.3
   ATP + CoA + Hexadecanoate (n-C16:0) -> AMP + Palmitoyl-CoA (n-C16:0CoA) + Diphosphate  (cytosol)
   Genes: WP_066811638.1 or WP_066814527.1 or WP_066816862.1

2. Fatty acid  CoA ligase  hexadecenoate
   ATP + CoA + Hexadecenoate (n-C16:1) -> AMP + Hexadecenoyl-CoA (n-C16:1CoA) + Diphosphate  (cytosol)
   Genes: WP_066814527.1

3. Fatty acid  CoA ligase  octadecenoate
   ATP + CoA + Octadecenoate (n-C18:1) -> AMP + Octadecenoyl-CoA (n-C18:1CoA) + Diphosphate  (cytosol)
   Genes: WP_066814527.1